Organism: Fictibacillus solisalsi. Proteins placed by automatic annotation (unreviewed entries).

Sub-pathway: FAD from FMN
Step 1 of 1: FAD synthase (EC 2.7.7.2); riboflavin kinase (EC 2.7.1.26). Genes: SAMN04488137_1261 (A0A1G9UZR5)
  FMN + ATP + H(+) = FAD + diphosphate [RHEA:17237]
  riboflavin + ATP = FMN + ADP + H(+) [RHEA:14357]

Pathway: FAD biosynthesis (cofactor biosynthesis) in Fictibacillus solisalsi.
